serotonin and melatonin biosynthesis

Organism: Setaria italica
Source: SetariaCyc table of 20230103 (computationally predicted pathway/genome database)

Identifier: PWY-6030
Pathway class: Hormone, Neurotransmitter, and Signaling Molecule Biosynthesis
Evidence in the reference record: computational

Summary (from the reference record of this pathway):
Background Serotonin and melatonin are both derived from the amino acid L-tryptophan. Serotonin is a monoamine neurotransmitter found in the CNS and gut. In the CNS, it is causally involved in the regulation of mood, sleep, appetite, memory and learning [PMID 16615082]. Modulation of serotonin at synapses is the modus operandi of several classes of antidepressants. Serotonin in the periphery is expressed in the enterochromaffin cells of the gastrointestinal tract and regulates gut motility. Released from the enterochromaffin cells, it is taken up by platelets and plays a role in primary homeostasis and cell mediated immune responses [PMID 19630576]. Circulating serotonin derived from peripheral tissues is primarily metabolized in the liver to 5-hydroxyindole acetate, which is excreted in the urine, see serotonin degradation. Melatonin is a hormone regulating a number of different physiological functions including sleep induction, circadian rhythm, oxidative stress and immune response [PMID 9674691]. It is synthesized nocturnally in the pineal gland [PMID 20478436]. About this Pathway The biosynthesis of serotonin and melatonin utilize some common reactions starting from L-tryptophan. Tryptophan hydroxylase catalyzes the rate-limiting step of serotonin biosynthesis, the oxidation of L-tryptophan to 5-hydroxy-L-tryptophan [PMID 12379098]. The reaction, which occurs in the presence of molecular oxygen, requires tetrahydrobiopterin as a cofactor. Aromatic L-amino-acid decarboxylase is a pyridoxal 5-phosphate (PLP)-dependent enzyme that catalyzes the decarboxylation of 5-hydroxy-L-tryptophan to the indoleamine serotonin [PMID 1540578]. Serotonin N-acetyltransferase catalyzes the N-acetylation of serotonin to N-acetylserotonin, the rate-limiting step in melatonin synthesis. It is this enzyme which controls the circadian rhythm of melatonin production by the pineal gland. In all vertebrates, enzyme activity is highest at night time and activity decreases very rapidly upon exposure to light [PMID 9238858]. Rhythms in the mammalian pineal gland are set by afferent information derived from the endogenous clock in the hypothalamic suprachiasmatic nucleus (SCN). Acetylserotonin O-methyltransferase is the last enzyme of the melatonin biosynthesis pathway, catalyzing the transfer of a methyl group from S-adenosyl-L-methionine onto N-acetyl-serotonin, to produce melatonin. Melatonin levels are under strong genetic influence and have heterogeneous expression among individuals [PMID 21517957]. Abnormal melatonin synthesis has been reported as a risk factor for a variety of medical conditions, such as diabetes and psychiatric disorders [PMID 18516223].

Reactions in order:
1. (6R)-L-erythro-5,6,7,8-tetrahydrobiopterin + L-tryptophan + dioxygen => 5-hydroxy-L-tryptophan + 4a-hydroxy-L-erythro-5,6,7,8-tetrahydrobiopterin (EC 1.14.16.4; TRYPTOPHAN-5-MONOOXYGENASE-RXN)
   no enzyme is linked to this step in the database
2. 5-hydroxy-L-tryptophan + H+ => serotonin + CO2 (EC 4.1.1.28; RXN3DJ-170)
   enzyme: 5-hydroxy-L-tryptophan decarboxylase, encoded by Seita.6G068000, Seita.6G067600, Seita.6G067800, Seita.6G067700, Seita.3G076500, Seita.8G209800, Seita.8G212300
3. acetyl-CoA + serotonin => H+ + coenzyme A + N-acetyl-serotonin (EC 2.3.1.87; RXN3DJ-35528)
   enzyme: aralkylamine N-acetyltransferase, encoded by Seita.3G081400, Seita.3G202500, Seita.6G002400
4. S-adenosyl-L-methionine + N-acetyl-serotonin => H+ + S-adenosyl-L-homocysteine + melatonin (EC 2.1.1.4; ACETYLSEROTONIN-O-METHYLTRANSFERASE-RXN)
   enzyme: hydroxyindole O-methyltransferase, encoded by Seita.6G174800, Seita.6G148100, Seita.8G142500

Genes (13): Seita.6G068000, Seita.6G067600, Seita.6G067800, Seita.6G067700, Seita.3G076500, Seita.8G209800, Seita.8G212300, Seita.3G081400, Seita.3G202500, Seita.6G002400, Seita.6G174800, Seita.6G148100, Seita.8G142500
